Organism: Marinactinospora thermotolerans DSM 45154. Proteins placed by automatic annotation (unreviewed entries).

Member: N-acetylmuramic acid 6-phosphate etherase (EC 4.2.1.126). Genes: murQ (SAMN02745673_02956, A0A1T4RSX7)
  N-acetyl-D-muramate 6-phosphate + H2O = N-acetyl-D-glucosamine 6-phosphate + (R)-lactate [RHEA:26410]

Pathway: N-acetylmuramate degradation (amino-sugar metabolism) in Marinactinospora thermotolerans DSM 45154.
